# Butanoate metabolism - Methanobrevibacter arboriphilus
KEGG pathway maro00650
Organism: Methanobrevibacter arboriphilus (Prokaryotes > Archaea > Methanobacteriota > Methanobrevibacter)
Derived from the reference map by orthology, which does not show that the pathway is active here.
Only part of this genome's gene assignments is listed here.
Class: Metabolism > Carbohydrate metabolism

Reactions
- Acetyl-CoA <=> Acetoacetyl-CoA. 2 Acetyl-CoA <=> CoA + Acetoacetyl-CoA (R00238, EC 2.3.1.9). Catalysed by acetyl-CoA C-acetyltransferase: MarbSA_19750.
- Acetoacetyl-CoA + Acetyl-CoA => (S)-3-Hydroxy-3-methylglutaryl-CoA. (S)-3-Hydroxy-3-methylglutaryl-CoA + CoA <=> Acetyl-CoA + H2O + Acetoacetyl-CoA (R01978, EC 2.3.3.10). Catalysed by hydroxymethylglutaryl-CoA synthase: MarbSA_19740.
- L-Glutamate => 4-Aminobutanoate. L-Glutamate <=> 4-Aminobutanoate + CO2 (R00261, EC 4.1.1.15). Catalysed by glutamate decarboxylase: MarbSA_20270.
- Acetone <=> Propan-2-ol. Acetone + NADPH + H+ <=> Propan-2-ol + NADP+ (R01550, EC 1.1.1.80). Catalysed by isopropanol dehydrogenase (NADP+): MarbSA_04680, MarbSA_15090.
- Pyruvate => (S)-2-Acetolactate. (S)-2-Acetolactate + CO2 <=> 2 Pyruvate (R00226, EC 2.2.1.6). Catalysed by acetolactate synthase I/II/III large subunit: MarbSA_09380, MarbSA_09830, MarbSA_11780; acetolactate synthase I/III small subunit: MarbSA_11770.
- Pyruvate => Acetyl-CoA. 2 Reduced ferredoxin + Acetyl-CoA + CO2 + 2 H+ <=> 2 Oxidized ferredoxin + Pyruvate + CoA (R01196, EC 1.2.7.1, 1.2.7.11). Catalysed by pyruvate ferredoxin oxidoreductase alpha subunit: porA (MarbSA_08560); pyruvate ferredoxin oxidoreductase beta subunit: MarbSA_08570; pyruvate ferredoxin oxidoreductase delta subunit: MarbSA_08550; pyruvate ferredoxin oxidoreductase gamma subunit: MarbSA_08540; 2-oxoglutarate/2-oxoacid ferredoxin oxidoreductase subunit alpha: MarbSA_17070; 2-oxoglutarate/2-oxoacid ferredoxin oxidoreductase subunit beta: MarbSA_17080.
